Lipopolysaccharide biosynthesis in Fuscibacter oryzae

Class: Bacterial outer membrane biogenesis. Proteins placed by automatic annotation (unreviewed entries).

Member: 3-deoxy-8-phosphooctulonate synthase (EC 2.5.1.55). Genes: kdsA (JI744_05820, A0A8J7SRH2)
  D-arabinose 5-phosphate + phosphoenolpyruvate + H2O = 3-deoxy-alpha-D-manno-2-octulosonate-8-phosphate + phosphate [RHEA:14053]
